Path2Models BMID000000140689: Galactose metabolism
Organism: Uncultured termite group 1 bacterium phylotype Rs-D17
4 reactions and 1 gene.
The model assigns no subsystems; reactions are grouped by the KEGG pathway of their KEGG reaction, so a group may be only a fragment of its pathway. Arrows are two-way because the pipeline did not curate directions.

reaction | equation | compartment | EC | gene rule | PMID
ATP:D-tagatose-6-phosphate 1-phosphotransferase | H(+) + D-tagatose 1,6-bisphosphate + ADP ⇌ ATP + D-tagatofuranose 6-phosphate(2-) | intracellular | 2.7.1.11, 2.7.1.144, 2.7.1.145, 2.7.1.56 | TGRD_308 | -
CTP:D-Tagatose 6-phosphate 1-phosphotransferase | 2 H(+) + D-tagatose 1,6-bisphosphate + CDP ⇌ CTP(3-) + D-tagatofuranose 6-phosphate(2-) | intracellular | 2.7.1.11 | TGRD_308 | -
UTP:D-Tagatose 6-phosphate 1-phosphotransferase | 2 H(+) + D-tagatose 1,6-bisphosphate + UDP ⇌ UTP (3-) + D-tagatofuranose 6-phosphate(2-) | intracellular | 2.7.1.11 | TGRD_308 | -
ITP:D-Tagatose 6-phosphate 1-phosphotransferase | 2 H(+) + D-tagatose 1,6-bisphosphate + IDP ⇌ ITP(3-) + D-tagatofuranose 6-phosphate(2-) | intracellular | 2.7.1.11 | TGRD_308 | -